phycoerythrobilin biosynthesis I in Desmarestia herbacea
Subsystem of 16bestgem Desmarestia herbacea MALE, a genome-scale metabolic model of Desmarestia herbacea. It holds 3 reactions and 4 genes.

1. RXN-17523
   protoheme + 3 dioxygen + 6 a reduced ferredoxin [iron-sulfur] cluster + 8 H+ → (Z,Z)-biliverdin-IX α + Fe2+ + carbon monoxide + 6 an oxidized ferredoxin [iron-sulfur] cluster + 3 H2O  (cytosol)
   Genes: D_herbacea_M_contig104_568_1

2. 15,16-dihydrobiliverdin:ferredoxin oxidoreductase (1.3.7.2-RXN)
   (Z,Z)-biliverdin-IX α + 2 a reduced ferredoxin [iron-sulfur] cluster + 2 H+ → 15,16-dihydrobiliverdin + 2 an oxidized ferredoxin [iron-sulfur] cluster  (cytosol)
   Genes: (D_herbacea_M_contig80_15066_1) or (D_herbacea_M_contig13_1979_1)

3. (3Z)-phycoerythrobilin:ferredoxin oxidoreductase (1.3.7.3-RXN)
   15,16-dihydrobiliverdin + 2 a reduced ferredoxin [iron-sulfur] cluster + 2 H+ → (3Z)-phycoerythrobilin + 2 an oxidized ferredoxin [iron-sulfur] cluster  (cytosol)
   Genes: D_herbacea_M_contig107_736_1